MapMan bin: RNA biosynthesis > RNA polymerase II-dependent transcription > RNA polymerase-II phosphorylation/dephosphorylation
Species: Triticum aestivum
Database: MapMan bin assignment (PLAZA 5.0)
Identifier: 15.3.2
Parent bin: RNA biosynthesis > RNA polymerase II-dependent transcription
Child terms with annotated genes: RNA biosynthesis > RNA polymerase II-dependent transcription > RNA polymerase-II phosphorylation/dephosphorylation > CTDK-I protein kinase complex (17); RNA biosynthesis > RNA polymerase II-dependent transcription > RNA polymerase-II phosphorylation/dephosphorylation > group-I phosphatase (9); RNA biosynthesis > RNA polymerase II-dependent transcription > RNA polymerase-II phosphorylation/dephosphorylation > group-II phosphatase (8); RNA biosynthesis > RNA polymerase II-dependent transcription > RNA polymerase-II phosphorylation/dephosphorylation > group-III phosphatase (9)

RNA biosynthesis > RNA polymerase II-dependent transcription > RNA polymerase-II phosphorylation/dephosphorylation > CTDK-I protein kinase complex (17):
- TraesCS5A03G0269200
- LOC123131077 (cyclin-dependent kinase C-2)
- LOC123096443 (cyclin-T1-3)
- LOC123181876 (cyclin-dependent kinase C-2)
- LOC123119992 (cyclin-T1-4)
- LOC123086514 (cyclin-T1-3)
- LOC123091481 (cyclin-T1-3)
- TraesCS3A03G1170300
- LOC123086517 (cyclin-T1-3)
- LOC123110943 (cyclin-T1-4)
- LOC123091478 (cyclin-T1-3)
- LOC123096446 (cyclin-T1-3)
- LOC123045775 (cyclin-T1-3)
- LOC123189548 (cyclin-T1-3)
- LOC123053666 (cyclin-T1-3)
- LOC123054333 (cyclin-dependent kinase C-2)
- LOC123072591 (cyclin-dependent kinase C-2)

RNA biosynthesis > RNA polymerase II-dependent transcription > RNA polymerase-II phosphorylation/dephosphorylation > group-I phosphatase (9):
LOC123062651, LOC123137597, LOC123053928, LOC123127831, LOC123046046, LOC123144928, LOC123071472, LOC123189821, LOC123079808

RNA biosynthesis > RNA polymerase II-dependent transcription > RNA polymerase-II phosphorylation/dephosphorylation > group-II phosphatase (8):
LOC123054355, LOC123189137, LOC123131119, LOC123181883, LOC123054365, LOC123053225, LOC123181882, LOC123131132

RNA biosynthesis > RNA polymerase II-dependent transcription > RNA polymerase-II phosphorylation/dephosphorylation > group-III phosphatase (9):
LOC123061673 LOC123078744 LOC123087626 LOC123070180 LOC123114311 LOC123078623 LOC123123796 LOC123061544 LOC123070293
